Organism: Homo sapiens
Evidence: text mining, prediction, high-throughput screens or automatic expansion of pathway diagrams; not curated as such by hand

Text-mined or predicted regulation:
Transcription factors without a cited paper, each regulates transcription of [this gene product]: ZNF263 [PAZAR, DoRothEA confidence D]

Intercellular roles and location: cell surface, ecm, extracellular, plasma membrane, secreted

Target: IGLV2-18
Identifier: A0A075B6J9
Protein name: Immunoglobulin lambda variable 2-18